Transport, Outer Membrane Porin in Aquimarina macrocephali JAMB N27
Subsystem of EMBL GEMs Aquimarina macrocephali JAMB N27, a genome-scale metabolic model of Aquimarina macrocephali JAMB N27. It holds 63 reactions and 5 genes.
The model file names no subsystems; reactions are grouped by the subsystem or pathway that their identifiers have in BiGG, VMH, KEGG or MetaCyc, so a group may be only a fragment of its pathway.

1. LalaDgluMdap (tripeptide) transport via diffusion (extracellular to periplasm)
   L-alanine-D-glutamate-meso-2,6-diaminoheptanedioate [extracellular space] <=> L-alanine-D-glutamate-meso-2,6-diaminoheptanedioate [periplasm]

2. LalaDgluMdapDala (pentapeptide) transport via diffusion (extracellular to periplasm)
   L-alanine-D-glutamate-meso-2,6-diaminoheptanedioate-D-alanine [extracellular space] <=> L-alanine-D-glutamate-meso-2,6-diaminoheptanedioate-D-alanine [periplasm]

3. Acetate transport via diffusion (extracellular to periplasm)
   Acetate [extracellular space] <=> Acetate [periplasm]
   Genes: WP_024768501.1 or WP_024769336.1

4. L-aspartate transport via diffusion (extracellular to periplasm)
   L-Aspartate [extracellular space] <=> L-Aspartate [periplasm]

5. Butyrate transport via diffusion (extracellular to periplasm)
   Butyrate (n-C4:0) [extracellular space] <=> Butyrate (n-C4:0) [periplasm]
   Genes: WP_024768501.1 or WP_024769336.1

6. Calcium (Ca+2) transport via diffusion (extracellular to periplasm), EC 3.6.3.8
   Calcium [extracellular space] <=> Calcium [periplasm]
   Genes: WP_024768501.1 or WP_024769336.1

7. Cadmium (Cd+2) transport via diffusion (extracellular to periplasm)
   Cadmium [extracellular space] <=> Cadmium [periplasm]
   Genes: WP_024768501.1 or WP_024769336.1

8. L-Cysteinylglycine transport via diffusion (extracellular to periplasm)
   Cys-Gly [extracellular space] <=> Cys-Gly [periplasm]

9. Chloride (Cl-1) transport via diffusion (extracellular to periplasm)
   Chloride [extracellular space] <=> Chloride [periplasm]
   Genes: WP_024768501.1 or WP_024769336.1

10. CO2 transport via diffusion (extracellular to periplasm)
   CO2 [extracellular space] <=> CO2 [periplasm]
   Genes: WP_024768501.1 or WP_024769336.1

11. Cobalt (Co+2) transport via diffusion (extracellular to periplasm)
   Co2+ [extracellular space] <=> Co2+ [periplasm]
   Genes: WP_024768501.1 or WP_024769336.1

12. Copper (Cu+2) transport via diffusion (extracellular to periplasm)
   Cu2+ [extracellular space] <=> Cu2+ [periplasm]
   Genes: WP_024768501.1 or WP_024769336.1

13. D-arabinose transport via diffusion (extracellular to periplasm)
   D Arabinose [extracellular space] <=> D Arabinose [periplasm]
   Genes: WP_024769130.1

14. Decanoate transport via diffusion (extracellular to periplasm)
   Decanoate (n-C10:0) [extracellular space] <=> Decanoate (n-C10:0) [periplasm]

15. Ethanol transport via diffusion (extracellular to periplasm)
   Ethanol [extracellular space] <=> Ethanol [periplasm]
   Genes: WP_024768501.1 or WP_024769336.1

16. Iron (II) transport via diffusion (extracellular to periplasm)
   Fe2+ [extracellular space] <=> Fe2+ [periplasm]
   Genes: WP_024768501.1 or WP_024769336.1

17. Iron (III) transport via diffusion (extracellular to periplasm)
   Fe3+ [extracellular space] <=> Fe3+ [periplasm]
   Genes: WP_024768501.1 or WP_024769336.1

18. Formate transport via diffusion (extracellular to periplasm)
   Formate [extracellular space] <=> Formate [periplasm]
   Genes: WP_024768501.1 or WP_024769336.1

19. D-fructose transport via diffusion (extracellular to periplasm)
   D-Fructose [extracellular space] <=> D-Fructose [periplasm]

20. Fumarate transport via diffusion (extracellular to periplasm)
   Fumarate [extracellular space] <=> Fumarate [periplasm]

21. D-glucose 1-phosphate transport via diffusion
   D-Glucose 1-phosphate [extracellular space] <=> D-Glucose 1-phosphate [periplasm]

22. D-galactose 1-phosphate transport via diffusion (extracellular to periplasm)
   Alpha-D-Galactose 1-phosphate [extracellular space] <=> Alpha-D-Galactose 1-phosphate [periplasm]

23. D-galactose transport via diffusion (extracellular to periplasm)
   D-Galactose [extracellular space] <=> D-Galactose [periplasm]

24. D-gluconate transport via diffusion (extracellular to periplasm)
   D-Gluconate [extracellular space] <=> D-Gluconate [periplasm]

25. Glucose transport via diffusion (extracellular to periplasm)
   D-Glucose [extracellular space] <=> D-Glucose [periplasm]

26. D-glucuronat transport via diffusion (extracellular to periplasm)
   D-Glucuronate [extracellular space] <=> D-Glucuronate [periplasm]
   Genes: WP_024768501.1 or WP_024769336.1

27. L-glutamine transport via diffusion (extracellular to periplasm)
   L-Glutamine [extracellular space] <=> L-Glutamine [periplasm]

28. Glycerol transport via diffusion (extracellular to periplasm)
   Glycerol [extracellular space] <=> Glycerol [periplasm]
   Genes: WP_024768501.1 or WP_024769336.1

29. Glutathione transport via diffusion (extracellular to periplasm)
   Reduced glutathione [extracellular space] <=> Reduced glutathione [periplasm]

30. H2O transport via diffusion (extracellular to periplasm)
   H2O [extracellular space] <=> H2O [periplasm]
   Genes: WP_024768501.1 or WP_024768875.1 or WP_024769315.1 or WP_024769336.1 (can also be spontaneous)

31. Hydrogen transport via diffusion (extracellular to periplasm)
   H2 [extracellular space] <=> H2 [periplasm]
   Genes: WP_024768501.1 or WP_024769336.1

32. Proton transport via diffusion (extracellular to periplasm)
   H+ [extracellular space] <=> H+ [periplasm]
   Genes: WP_024768501.1 or WP_024769336.1

33. Hexanoate transport via diffusion (extracellular to periplasm)
   Hexanoate (n-C6:0) [extracellular space] <=> Hexanoate (n-C6:0) [periplasm]

34. Hypoxanthine transport via diffusion (extracellular to periplasm)
   Hypoxanthine [extracellular space] <=> Hypoxanthine [periplasm]
   Genes: WP_024768501.1 or WP_024769336.1

35. L-isoleucine transport via diffusion (extracellular to periplasm)
   L-Isoleucine [extracellular space] <=> L-Isoleucine [periplasm]
   Genes: WP_024768501.1 or WP_024769336.1

36. Inositol transport via diffusion (extracellular to periplasm)
   Myo-Inositol [extracellular space] <=> Myo-Inositol [periplasm]

37. Potassium transport via diffusion (extracellular to periplasm)
   Potassium [extracellular space] <=> Potassium [periplasm]
   Genes: WP_024768501.1 or WP_024769336.1

38. L-alanyl-L-glutamate transport via diffusion (extracellular to periplasm)
   L-alanine-L-glutamate [extracellular space] <=> L-alanine-L-glutamate [periplasm]

39. Lactose transport via diffusion (extracellular to periplasm)
   Lactose [extracellular space] <=> Lactose [periplasm]

40. L-leucine transport via diffusion (extracellular to periplasm)
   L-Leucine [extracellular space] <=> L-Leucine [periplasm]
   Genes: WP_024768501.1 or WP_024769336.1

41. L-lysine transport via diffusion (extracellular to periplasm)
   L-Lysine [extracellular space] <=> L-Lysine [periplasm]
   Genes: WP_024768501.1 or WP_024769336.1

42. Melibiose transport via diffusion (extracellular to periplasm)
   Melibiose [extracellular space] <=> Melibiose [periplasm]

43. Methanol transport via diffusion (extracellular to periplasm)
   Methanol [extracellular space] <=> Methanol [periplasm]
   Genes: WP_024768501.1 or WP_024769336.1

44. Magnesium (Mg+2) transport via diffusion (extracellular to periplasm)
   Magnesium [extracellular space] <=> Magnesium [periplasm]
   Genes: WP_024768501.1 or WP_024769336.1

45. Manganese (Mn+2) transport via diffusion (extracellular to periplasm)
   Mn2+ [extracellular space] <=> Mn2+ [periplasm]
   Genes: WP_024768501.1 or WP_024769336.1

46. Nitrious oxide transport via diffusion (extracellular to periplasm)
   Nitrous oxide [extracellular space] <=> Nitrous oxide [periplasm]

47. Sodium transport via diffusion (extracellular to periplasm)
   Sodium [extracellular space] <=> Sodium [periplasm]
   Genes: WP_024768501.1 or WP_024769336.1

48. Ammonia transport via diffusion (extracellular to periplasm)
   Ammonium [extracellular space] <=> Ammonium [periplasm]
   Genes: WP_024768501.1 or WP_024769336.1 (can also be spontaneous)

49. Nickel transport via diffusion (extracellular to periplasm)
   Nickel [extracellular space] <=> Nickel [periplasm]
   Genes: WP_024768501.1 or WP_024769336.1

50. Nitrite transport via diffusion (extracellular to periplasm)
   Nitrite [extracellular space] <=> Nitrite [periplasm]
   Genes: WP_024768501.1 or WP_024769336.1

51. Nitrate transport via diffusion (extracellular to periplasm)
   Nitrate [extracellular space] <=> Nitrate [periplasm]
   Genes: WP_024768501.1 or WP_024769336.1

52. Octanoate transport via diffusion (extracellular to periplasm)
   Octanoate (n-C8:0) [extracellular space] <=> Octanoate (n-C8:0) [periplasm]

53. Phosphate transport via diffusion (extracellular to periplasm)
   Phosphate [extracellular space] <=> Phosphate [periplasm]
   Genes: WP_024768501.1 or WP_024769336.1

54. Propionate transport via diffusion
   Propionate (n-C3:0) [extracellular space] <=> Propionate (n-C3:0) [periplasm]
   Genes: WP_024768501.1 or WP_024769336.1

55. L-Prolinylglycine transport via diffusion (extracellular to periplasm)
   L-Prolinylglycine [extracellular space] <=> L-Prolinylglycine [periplasm]

56. L-proline transport via diffusion (extracellular to periplasm)
   L-Proline [extracellular space] <=> L-Proline [periplasm]

57. Putrescine transport via diffusion (extracellular to periplasm)
   Putrescine [extracellular space] <=> Putrescine [periplasm]

58. Pyruvate transport via diffusion (extracellular to periplasm)
   Pyruvate [extracellular space] <=> Pyruvate [periplasm]
   Genes: WP_024768501.1 or WP_024769336.1

59. Raffinose transport transport via diffusion extracellular to periplasm
   Raffinose [extracellular space] <=> Raffinose [periplasm]
   Genes: WP_024769130.1

60. Sulfate transport via diffusion (extracellular to periplasm)
   Sulfate [extracellular space] <=> Sulfate [periplasm]
   Genes: WP_024768501.1 or WP_024769336.1

61. Taurine transport via diffusion (extracellular to periplasm)
   Taurine [extracellular space] <=> Taurine [periplasm]
   Genes: WP_024768501.1 or WP_024769336.1

62. L-valine transport via diffusion (extracellular to periplasm)
   L-Valine [extracellular space] <=> L-Valine [periplasm]
   Genes: WP_024768501.1 or WP_024769336.1

63. Zinc (Zn+2) transport via diffusion (extracellular to periplasm)
   Zinc [extracellular space] <=> Zinc [periplasm]
   Genes: WP_024768501.1 or WP_024769336.1

Genes: WP_024768501.1, WP_024769336.1, WP_024769130.1, WP_024768875.1, WP_024769315.1